IMP biosynthesis via de novo pathway in Kibdelosporangium phytohabitans

Class: Purine metabolism. Proteins placed by automatic annotation (unreviewed entries).

Sub-pathway: IMP from 5-formamido-1-(5-phospho-D-ribosyl)imidazole-4-carboxamide
Step 1 of 1: IMP cyclohydrolase (EC 3.5.4.10); phosphoribosylaminoimidazolecarboxamide formyltransferase (EC 2.1.2.3). Genes: purH (AOZ06_49085, A0A0N9IBX0)
  IMP + H2O = 5-formamido-1-(5-phospho-D-ribosyl)imidazole-4-carboxamide [RHEA:18445]
  (6R)-10-formyltetrahydrofolate + 5-amino-1-(5-phospho-beta-D-ribosyl)imidazole-4-carboxamide = 5-formamido-1-(5-phospho-D-ribosyl)imidazole-4-carboxamide + (6S)-5,6,7,8-tetrahydrofolate [RHEA:22192]

Sub-pathway: N(1)-(5-phospho-D-ribosyl)glycinamide from 5-phospho-alpha-D-ribose 1-diphosphate
Step 1 of 2: amidophosphoribosyltransferase (EC 2.4.2.14). Genes: purF (AOZ06_51630, A0A0N9ICR3)
  5-phospho-beta-D-ribosylamine + L-glutamate + diphosphate = 5-phospho-alpha-D-ribose 1-diphosphate + L-glutamine + H2O [RHEA:14905]
Step 2 of 2: phosphoribosylamine--glycine ligase (EC 6.3.4.13). Genes: purD (AOZ06_51855, A0A0N9I7P6)
  5-phospho-beta-D-ribosylamine + glycine + ATP = N(1)-(5-phospho-beta-D-ribosyl)glycinamide + ADP + phosphate + H(+) [RHEA:17453]

Sub-pathway: N(2)-formyl-N(1)-(5-phospho-D-ribosyl)glycinamide from N(1)-(5-phospho-D-ribosyl)glycinamide (10-formyl THF route)
Step 1 of 1: phosphoribosylglycinamide formyltransferase 1 (EC 2.1.2.2). Genes: purN (AOZ06_49090, A0A0N9I4S5)
  N(1)-(5-phospho-beta-D-ribosyl)glycinamide + (6R)-10-formyltetrahydrofolate = N(2)-formyl-N(1)-(5-phospho-beta-D-ribosyl)glycinamide + (6S)-5,6,7,8-tetrahydrofolate + H(+) [RHEA:15053]

Sub-pathway: 5-amino-1-(5-phospho-D-ribosyl)imidazole from N(2)-formyl-N(1)-(5-phospho-D-ribosyl)glycinamide
Step 1 of 2: phosphoribosylformylglycinamidine synthase (EC 6.3.5.3). Genes: purL (AOZ06_51705, A0A0N9I2P2), purS (AOZ06_51695, A0A0N9ICS3)
  N(2)-formyl-N(1)-(5-phospho-beta-D-ribosyl)glycinamide + L-glutamine + ATP + H2O = 2-formamido-N(1)-(5-O-phospho-beta-D-ribosyl)acetamidine + L-glutamate + ADP + phosphate + H(+) [RHEA:17129]
Step 1 of 2: phosphoribosylformylglycinamidine synthase (EC 6.3.5.3); glutaminase (EC 3.5.1.2). Genes: purQ (AOZ06_51700, A0A0N9IFY1)
  N(2)-formyl-N(1)-(5-phospho-beta-D-ribosyl)glycinamide + L-glutamine + ATP + H2O = 2-formamido-N(1)-(5-O-phospho-beta-D-ribosyl)acetamidine + L-glutamate + ADP + phosphate + H(+) [RHEA:17129]
  L-glutamine + H2O = L-glutamate + NH4(+) [RHEA:15889]
Step 2 of 2: phosphoribosylformylglycinamidine cyclo-ligase (EC 6.3.3.1). Genes: AOZ06_32305 (A0A0N9I5K8), purM (AOZ06_51625, A0A0N9I6G0)
  2-formamido-N(1)-(5-O-phospho-beta-D-ribosyl)acetamidine + ATP = 5-amino-1-(5-phospho-beta-D-ribosyl)imidazole + ADP + phosphate + H(+) [RHEA:23032]

Sub-pathway: 5-amino-1-(5-phospho-D-ribosyl)imidazole-4-carboxylate from 5-amino-1-(5-phospho-D-ribosyl)imidazole (N5-CAIR route)
Step 1 of 2: 5-(carboxyamino)imidazole ribonucleotide synthase (EC 6.3.4.18). Genes: purK (AOZ06_48275, A0A0N9IB17)
  5-amino-1-(5-phospho-beta-D-ribosyl)imidazole + hydrogencarbonate + ATP = 5-carboxyamino-1-(5-phospho-D-ribosyl)imidazole + ADP + phosphate + 2 H(+) [RHEA:19317]
Step 2 of 2: 5-(carboxyamino)imidazole ribonucleotide mutase (EC 5.4.99.18). Genes: purE (AOZ06_48270, A0A0N7F5Z7)
  5-carboxyamino-1-(5-phospho-D-ribosyl)imidazole + H(+) = 5-amino-1-(5-phospho-D-ribosyl)imidazole-4-carboxylate [RHEA:13193]

Sub-pathway: 5-amino-1-(5-phospho-D-ribosyl)imidazole-4-carboxamide from 5-amino-1-(5-phospho-D-ribosyl)imidazole-4-carboxylate
Step 1 of 2: phosphoribosylaminoimidazolesuccinocarboxamide synthase (EC 6.3.2.6). Genes: purC (AOZ06_51735, A0A0N9ICX8)
  5-amino-1-(5-phospho-D-ribosyl)imidazole-4-carboxylate + L-aspartate + ATP = (2S)-2-[5-amino-1-(5-phospho-beta-D-ribosyl)imidazole-4-carboxamido]succinate + ADP + phosphate + 2 H(+) [RHEA:22628]
Step 2 of 2: adenylosuccinate lyase (EC 4.3.2.2). Genes: AOZ06_51775 (A0A0N9IFJ0)
  (2S)-2-[5-amino-1-(5-phospho-beta-D-ribosyl)imidazole-4-carboxamido]succinate = 5-amino-1-(5-phospho-beta-D-ribosyl)imidazole-4-carboxamide + fumarate [RHEA:23920]
  N(6)-(1,2-dicarboxyethyl)-AMP = fumarate + AMP [RHEA:16853]

Sub-pathway: formate from 10-formyl-5,6,7,8-tetrahydrofolate
Step 1 of 1: formyltetrahydrofolate deformylase (EC 3.5.1.10). Genes: purU (AOZ06_50645, A0A0N9I775)
  (6R)-10-formyltetrahydrofolate + H2O = (6S)-5,6,7,8-tetrahydrofolate + formate + H(+) [RHEA:19833]
